EMBL GEMs Massilia alkalitolerans DSM 17462: Transport, Inner Membrane (part 2 of 2)
Organism: Massilia alkalitolerans DSM 17462
160 reactions and 72 genes.
The model file names no subsystems; reactions are grouped by the subsystem or pathway that their identifiers have in BiGG, VMH, KEGG or MetaCyc, so a group may be only a fragment of its pathway.

reaction | equation | compartment | EC | gene rule | PMID
OAAt2_2pp: Oxaloacetate transport via proton symport 2 H  periplasm | 2 H+ [periplasm] + Oxaloacetate [periplasm] -> 2 H+ [cytosol] + Oxaloacetate [cytosol] | several | - | WP_027865378.1 or WP_051306593.1 | -
OROTt2_2pp: Orotate transport via proton symport (2 H) (periplasm) | 2 H+ [periplasm] + Orotate [periplasm] -> 2 H+ [cytosol] + Orotate [cytosol] | several | - | WP_027865378.1 | -
OXFOt4pp: Oxalate:Formate antiporter (periplasm) | Formate [cytosol] + Oxalate [periplasm] <-> Oxalate [cytosol] + Formate [periplasm] | several | - | - | -
PA120abcpp: Phosphatidate transport via ABC system (n-C12:0, periplasm) | ATP [cytosol] + H2O [cytosol] + 1,2-didodecanoyl-sn-glycerol 3-phosphate [cytosol] -> ADP [cytosol] + H+ [cytosol] + Phosphate [cytosol] + 1,2-didodecanoyl-sn-glycerol 3-phosphate [periplasm] | several | - | WP_027867942.1 or WP_084416293.1 | -
PA140abcpp: Phosphatidate transport via ABC system (n-C14:0, periplasm) | ATP [cytosol] + H2O [cytosol] + 1,2-ditetradecanoyl-sn-glycerol 3-phosphate [cytosol] -> ADP [cytosol] + H+ [cytosol] + Phosphate [cytosol] + 1,2-ditetradecanoyl-sn-glycerol 3-phosphate [periplasm] | several | - | WP_027867942.1 or WP_084416293.1 | -
PA141abcpp: Phosphatidate transport via ABC system (n-C14:1, periplasm) | ATP [cytosol] + H2O [cytosol] + 1,2-ditetradec-7-enoyl-sn-glycerol 3-phosphate [cytosol] -> ADP [cytosol] + H+ [cytosol] + Phosphate [cytosol] + 1,2-ditetradec-7-enoyl-sn-glycerol 3-phosphate [periplasm] | several | - | WP_027867942.1 or WP_084416293.1 | -
PA160abcpp: Phosphatidate transport via ABC system (n-C16:0, periplasm) | ATP [cytosol] + H2O [cytosol] + 1,2-dihexadecanoyl-sn-glycerol 3-phosphate [cytosol] -> ADP [cytosol] + H+ [cytosol] + Phosphate [cytosol] + 1,2-dihexadecanoyl-sn-glycerol 3-phosphate [periplasm] | several | - | WP_027867942.1 or WP_084416293.1 | -
PA161abcpp: Phosphatidate transport via ABC system (n-C16:1, periplasm) | ATP [cytosol] + H2O [cytosol] + 1,2-dihexadec-9-enoyl-sn-glycerol 3-phosphate [cytosol] -> ADP [cytosol] + H+ [cytosol] + Phosphate [cytosol] + 1,2-dihexadec-9-enoyl-sn-glycerol 3-phosphate [periplasm] | several | - | WP_027867942.1 or WP_084416293.1 | -
PA180abcpp: Phosphatidate transport via ABC system (n-C18:0, periplasm) | ATP [cytosol] + H2O [cytosol] + 1,2-dioctadecanoyl-sn-glycerol 3-phosphate [cytosol] -> ADP [cytosol] + H+ [cytosol] + Phosphate [cytosol] + 1,2-dioctadecanoyl-sn-glycerol 3-phosphate [periplasm] | several | - | WP_027867942.1 or WP_084416293.1 | -
PA181abcpp: Phosphatidate transport via ABC system (n-C18:1, periplasm) | ATP [cytosol] + H2O [cytosol] + 1,2-dioctadec-11-enoyl-sn-glycerol 3-phosphate [cytosol] -> ADP [cytosol] + H+ [cytosol] + Phosphate [cytosol] + 1,2-dioctadec-11-enoyl-sn-glycerol 3-phosphate [periplasm] | several | - | WP_027867942.1 or WP_084416293.1 | -
PACt3: Phenylacetic acid transport via sodium symport MSF | Sodium [periplasm] + Phenylacetic acid [periplasm] <-> Sodium [cytosol] + Phenylacetic acid [cytosol] | several | - | WP_027868089.1 | -
PE120abcpp: Phosphatidylethanolamine transport via ABC system (n-C12:0, periplasm) | ATP [cytosol] + H2O [cytosol] + Phosphatidylethanolamine (didodecanoyl, n-C12:0) [cytosol] -> ADP [cytosol] + H+ [cytosol] + Phosphate [cytosol] + Phosphatidylethanolamine (didodecanoyl, n-C12:0) [periplasm] | several | - | WP_027867942.1 or WP_084416293.1 | -
PE140abcpp: Phosphatidylethanolamine transport via ABC system (n-C14:0, periplasm) | ATP [cytosol] + H2O [cytosol] + Phosphatidylethanolamine (ditetradecanoyl, n-C14:0) [cytosol] -> ADP [cytosol] + H+ [cytosol] + Phosphate [cytosol] + Phosphatidylethanolamine (ditetradecanoyl, n-C14:0) [periplasm] | several | - | WP_027867942.1 or WP_084416293.1 | -
PE141abcpp: Phosphatidylethanolamine transport via ABC system (n-C14:1, periplasm) | ATP [cytosol] + H2O [cytosol] + Phosphatidylethanolamine (ditetradec-7-enoyl, n-C14:1) [cytosol] -> ADP [cytosol] + H+ [cytosol] + Phosphate [cytosol] + Phosphatidylethanolamine (ditetradec-7-enoyl, n-C14:1) [periplasm] | several | - | WP_027867942.1 or WP_084416293.1 | -
PE160abcpp: Phosphatidylethanolamine transport via ABC system (n-C16:0, periplasm) | ATP [cytosol] + H2O [cytosol] + Phosphatidylethanolamine (dihexadecanoyl, n-C16:0) [cytosol] -> ADP [cytosol] + H+ [cytosol] + Phosphate [cytosol] + Phosphatidylethanolamine (dihexadecanoyl, n-C16:0) [periplasm] | several | - | WP_027867942.1 or WP_084416293.1 | -
PE161abcpp: Phosphatidylethanolamine transport via ABC system (n-C16:1, periplasm) | ATP [cytosol] + H2O [cytosol] + Phosphatidylethanolamine (dihexadec-9enoyl, n-C16:1) [cytosol] -> ADP [cytosol] + H+ [cytosol] + Phosphate [cytosol] + Phosphatidylethanolamine (dihexadec-9enoyl, n-C16:1) [periplasm] | several | - | WP_027867942.1 or WP_084416293.1 | -
PE180abcpp: Phosphatidylethanolamine transport via ABC system (n-C18:0, periplasm) | ATP [cytosol] + H2O [cytosol] + Phosphatidylethanolamine (dioctadecanoyl, n-C18:0) [cytosol] -> ADP [cytosol] + H+ [cytosol] + Phosphate [cytosol] + Phosphatidylethanolamine (dioctadecanoyl, n-C18:0) [periplasm] | several | - | WP_027867942.1 or WP_084416293.1 | -
PE181abcpp: Phosphatidylethanolamine transport via ABC system (n-C18:1, periplasm) | ATP [cytosol] + H2O [cytosol] + Phosphatidylethanolamine (dioctadec-11-enoyl, n-C18:1) [cytosol] -> ADP [cytosol] + H+ [cytosol] + Phosphate [cytosol] + Phosphatidylethanolamine (dioctadec-11-enoyl, n-C18:1) [periplasm] | several | - | WP_027867942.1 or WP_084416293.1 | -
PG120abcpp: Phosphatidylglycerol transport via ABC system (n-C12:0, periplasm) | ATP [cytosol] + H2O [cytosol] + Phosphatidylglycerol (didodecanoyl, n-C12:0) [cytosol] -> ADP [cytosol] + H+ [cytosol] + Phosphate [cytosol] + Phosphatidylglycerol (didodecanoyl, n-C12:0) [periplasm] | several | - | WP_027867942.1 or WP_084416293.1 | -
PG140abcpp: Phosphatidylglycerol transport via ABC system (n-C14:0, periplasm) | ATP [cytosol] + H2O [cytosol] + Phosphatidylglycerol (ditetradecanoyl, n-C14:0) [cytosol] -> ADP [cytosol] + H+ [cytosol] + Phosphate [cytosol] + Phosphatidylglycerol (ditetradecanoyl, n-C14:0) [periplasm] | several | - | WP_027867942.1 or WP_084416293.1 | -
PG141abcpp: Phosphatidylglycerol transport via ABC system (n-C14:1, periplasm) | ATP [cytosol] + H2O [cytosol] + Phosphatidylglycerol (ditetradec-7-enoyl, n-C14:1) [cytosol] -> ADP [cytosol] + H+ [cytosol] + Phosphate [cytosol] + Phosphatidylglycerol (ditetradec-7-enoyl, n-C14:1) [periplasm] | several | - | WP_027867942.1 or WP_084416293.1 | -
PG160abcpp: Phosphatidylglycerol transport via ABC system (n-C16:0, periplasm) | ATP [cytosol] + H2O [cytosol] + Phosphatidylglycerol (dihexadecanoyl, n-C16:0) [cytosol] -> ADP [cytosol] + H+ [cytosol] + Phosphate [cytosol] + Phosphatidylglycerol (dihexadecanoyl, n-C16:0) [periplasm] | several | - | WP_027867942.1 or WP_084416293.1 | -
PG161abcpp: Phosphatidylglycerol transport via ABC system (n-C16:1, periplasm) | ATP [cytosol] + H2O [cytosol] + Phosphatidylglycerol (dihexadec-9-enoyl, n-C16:1) [cytosol] -> ADP [cytosol] + H+ [cytosol] + Phosphate [cytosol] + Phosphatidylglycerol (dihexadec-9-enoyl, n-C16:1) [periplasm] | several | - | WP_027867942.1 or WP_084416293.1 | -
PG180abcpp: Phosphatidylglycerol transport via ABC system (n-C18:0, periplasm) | ATP [cytosol] + H2O [cytosol] + Phosphatidylglycerol (dioctadecanoyl, n-C18:0) [cytosol] -> ADP [cytosol] + H+ [cytosol] + Phosphate [cytosol] + Phosphatidylglycerol (dioctadecanoyl, n-C18:0) [periplasm] | several | - | WP_027867942.1 or WP_084416293.1 | -
PG181abcpp: Phosphatidylglycerol transport via ABC system (n-C18:1, periplasm) | ATP [cytosol] + H2O [cytosol] + Phosphatidylglycerol (dioctadec-11-enoyl, n-C18:1) [cytosol] -> ADP [cytosol] + H+ [cytosol] + Phosphate [cytosol] + Phosphatidylglycerol (dioctadec-11-enoyl, n-C18:1) [periplasm] | several | - | WP_027867942.1 or WP_084416293.1 | -
PGP120abcpp: Phosphatidylglycerophosphate transport via ABC system (n-C12:0, periplasm) | ATP [cytosol] + H2O [cytosol] + Phosphatidylglycerophosphate (didodecanoyl, n-C12:0) [cytosol] -> ADP [cytosol] + H+ [cytosol] + Phosphate [cytosol] + Phosphatidylglycerophosphate (didodecanoyl, n-C12:0) [periplasm] | several | - | WP_027867942.1 or WP_084416293.1 | -
PGP140abcpp: Phosphatidylglycerophosphate transport via ABC system (n-C14:0, periplasm) | ATP [cytosol] + H2O [cytosol] + Phosphatidylglycerophosphate (ditetradecanoyl, n-C14:0) [cytosol] -> ADP [cytosol] + H+ [cytosol] + Phosphate [cytosol] + Phosphatidylglycerophosphate (ditetradecanoyl, n-C14:0) [periplasm] | several | - | WP_027867942.1 or WP_084416293.1 | -
PGP141abcpp: Phosphatidylglycerophosphate transport via ABC system (n-C14:1, periplasm) | ATP [cytosol] + H2O [cytosol] + Phosphatidylglycerophosphate (ditetradec-7-enoyl, n-C14:1) [cytosol] -> ADP [cytosol] + H+ [cytosol] + Phosphate [cytosol] + Phosphatidylglycerophosphate (ditetradec-7-enoyl, n-C14:1) [periplasm] | several | - | WP_027867942.1 or WP_084416293.1 | -
PGP160abcpp: Phosphatidylglycerophosphate transport via ABC system (n-C16:0, periplasm) | ATP [cytosol] + H2O [cytosol] + Phosphatidylglycerophosphate (dihexadecanoyl, n-C16:0) [cytosol] -> ADP [cytosol] + H+ [cytosol] + Phosphate [cytosol] + Phosphatidylglycerophosphate (dihexadecanoyl, n-C16:0) [periplasm] | several | - | WP_027867942.1 or WP_084416293.1 | -
PGP161abcpp: Phosphatidylglycerophosphate transport via ABC system (n-C16:1, periplasm) | ATP [cytosol] + H2O [cytosol] + Phosphatidylglycerophosphate (dihexadec-9-enoyl, n-C16:1) [cytosol] -> ADP [cytosol] + H+ [cytosol] + Phosphate [cytosol] + Phosphatidylglycerophosphate (dihexadec-9-enoyl, n-C16:1) [periplasm] | several | - | WP_027867942.1 or WP_084416293.1 | -
PGP180abcpp: Phosphatidylglycerophosphate transport via ABC system (n-C18:0, periplasm) | ATP [cytosol] + H2O [cytosol] + Phosphatidylglycerophosphate (dioctadecanoyl, n-C18:0) [cytosol] -> ADP [cytosol] + H+ [cytosol] + Phosphate [cytosol] + Phosphatidylglycerophosphate (dioctadecanoyl, n-C18:0) [periplasm] | several | - | WP_027867942.1 or WP_084416293.1 | -
PGP181abcpp: Phosphatidylglycerophosphate transport via ABC system (n-C18:1, periplasm) | ATP [cytosol] + H2O [cytosol] + Phosphatidylglycerophosphate (dioctadec-11-enoyl, n-C18:1) [cytosol] -> ADP [cytosol] + H+ [cytosol] + Phosphate [cytosol] + Phosphatidylglycerophosphate (dioctadec-11-enoyl, n-C18:1) [periplasm] | several | - | WP_027867942.1 or WP_084416293.1 | -
PHEt2rpp: L-phenylalanine reversible transport via proton symport (periplasm) | H+ [periplasm] + L-Phenylalanine [periplasm] <-> H+ [cytosol] + L-Phenylalanine [cytosol] | several | - | WP_027864007.1 | -
PPAt2pp: H+/Propionate symporter (periplasm) | H+ [periplasm] + Propionate (n-C3:0) [periplasm] -> H+ [cytosol] + Propionate (n-C3:0) [cytosol] | several | - | WP_027865429.1 | -
PPAt4pp: Na+/Propionate symporter (periplasm) | Sodium [periplasm] + Propionate (n-C3:0) [periplasm] -> Sodium [cytosol] + Propionate (n-C3:0) [cytosol] | several | - | WP_027865429.1 | -
PROGLYabcpp: L-Prolinylglycine (Pro-Gly) transport via ABC system (periplasm) | ATP [cytosol] + H2O [cytosol] + L-Prolinylglycine [periplasm] -> ADP [cytosol] + H+ [cytosol] + Phosphate [cytosol] + L-Prolinylglycine [cytosol] | several | - | - | -
PROt2rpp: L-proline reversible transport via proton symport (periplasm) | H+ [periplasm] + L-Proline [periplasm] <-> H+ [cytosol] + L-Proline [cytosol] | several | - | WP_027864142.1 | -
PYRt4pp: Pyruvate transport via sodium symport | Sodium [periplasm] + Pyruvate [periplasm] -> Sodium [cytosol] + Pyruvate [cytosol] | several | - | WP_027865429.1 | -
RIBabcpp: D-ribose transport via ABC system (periplasm) | ATP [cytosol] + H2O [cytosol] + D-Ribose [periplasm] -> ADP [cytosol] + H+ [cytosol] + Phosphate [cytosol] + D-Ribose [cytosol] | several | 3.6.3.17 | WP_027865964.1 or (WP_027867604.1 and WP_027867605.1 and WP_051306703.1) or (WP_027867604.1 and WP_027867605.1 and WP_027867607.1 and WP_051306703.1) | -
SALCHS4abcpp: Salmochelin S4 transport via ABC system periplasm | ATP [cytosol] + H2O [cytosol] + Salmochelin-S4 [cytosol] -> ADP [cytosol] + H+ [cytosol] + Phosphate [cytosol] + Salmochelin-S4 [periplasm] | several | - | WP_027865118.1 or WP_027867102.1 | -
SKMt2pp: Shikimate transport in via proton symport (periplasm) | H+ [periplasm] + Shikimate [periplasm] -> H+ [cytosol] + Shikimate [cytosol] | several | - | WP_051306319.1 | -
SO3abcpp: Sulfite transport via ABC system (periplasm) | ATP [cytosol] + H2O [cytosol] + Sulfite [periplasm] -> ADP [cytosol] + H+ [cytosol] + Phosphate [cytosol] + Sulfite [cytosol] | several | - | WP_027865221.1 and WP_027865222.1 and WP_027865223.1 and WP_027866130.1 | -
SPMDt3pp: Spermidine transport out via proton antiport (periplasm) | Spermidine [cytosol] + H+ [periplasm] -> H+ [cytosol] + Spermidine [periplasm] | several | - | WP_027865787.1 | -
TAURabcpp: Taurine transport via ABC system (periplasm) | ATP [cytosol] + H2O [cytosol] + Taurine [periplasm] -> ADP [cytosol] + H+ [cytosol] + Phosphate [cytosol] + Taurine [cytosol] | several | 3.6.3.36 | WP_027865133.1 and WP_027865136.1 and WP_051306545.1 | -
THMDt2pp: Thymidine transport in via proton symport (periplasm) | H+ [periplasm] + Thymidine [periplasm] <-> H+ [cytosol] + Thymidine [cytosol] | several | - | - | -
TRPt2rpp: L-tryptophan reversible transport via proton symport (periplasm) | H+ [periplasm] + L-Tryptophan [periplasm] <-> H+ [cytosol] + L-Tryptophan [cytosol] | several | - | WP_027864007.1 | -
TYRt2rpp: L-tyrosine reversible transport via proton symport (periplasm) | H+ [periplasm] + L-Tyrosine [periplasm] <-> H+ [cytosol] + L-Tyrosine [cytosol] | several | - | WP_027864007.1 | -
UHBZ1t_pp: UHBZ1t LPAREN pp RPAREN | H+ [periplasm] + 4-Hydroxybenzoate [periplasm] <-> 4-Hydroxybenzoate [cytosol] + H+ [cytosol] | several | - | WP_027863929.1 | -
VALabcpp: L-valine transport via ABC system (periplasm) | ATP [cytosol] + H2O [cytosol] + L-Valine [periplasm] -> ADP [cytosol] + H+ [cytosol] + Phosphate [cytosol] + L-Valine [cytosol] | several | - | WP_027864335.1 and WP_027864658.1 and WP_027865210.1 and WP_027865211.1 and WP_027865212.1 | -
XYLabcpp: D-xylose transport via ABC system (periplasm) | ATP [cytosol] + H2O [cytosol] + D-Xylose [periplasm] -> ADP [cytosol] + H+ [cytosol] + Phosphate [cytosol] + D-Xylose [cytosol] | several | - | WP_027863907.1 and WP_027863908.1 and WP_084416253.1 | -
ZN2t4pp: Zinc transport out via antiport (periplasm) | Zinc [cytosol] + H+ [periplasm] + Potassium [periplasm] -> H+ [cytosol] + Potassium [cytosol] + Zinc [periplasm] | several | - | (WP_027866260.1 and WP_027867473.1 and WP_051306300.1 and WP_084416542.1) or (WP_027866260.1 and WP_027867473.1 and WP_051306499.1 and WP_084416542.1) | -
ARBt2rpp: L-arabinose transport via proton symport (periplasm) | L-Arabinose [periplasm] + H+ [periplasm] <-> L-Arabinose [cytosol] + H+ [cytosol] | several | - | - | -
ARBt3ipp: L-arabinose transport via proton antiport (periplasm) | L-Arabinose [cytosol] + H+ [periplasm] -> H+ [cytosol] + L-Arabinose [periplasm] | several | - | WP_027863822.1 | -
ARGAGMt7pp: Arginine/agmatine antiport (periplasm) | Agmatine [cytosol] + L-Arginine [periplasm] <-> L-Arginine [cytosol] + Agmatine [periplasm] | several | - | - | -
ARGt3pp: L-arginine transport out via proton antiport (cytoplasm to periplasm) | L-Arginine [cytosol] + H+ [periplasm] -> H+ [cytosol] + L-Arginine [periplasm] | several | - | WP_027864688.1 | -
CRNDt2rpp: D-carnitine outward transport (H+ antiport) | D-Carnitine [periplasm] + H+ [periplasm] <-> D-Carnitine [cytosol] + H+ [cytosol] | several | - | WP_027864142.1 | -
CRNt8pp: L-carnitine/D-carnitine antiporter (periplasm) | D-Carnitine [cytosol] + L-Carnitine [periplasm] -> L-Carnitine [cytosol] + D-Carnitine [periplasm] | several | - | - | -
CRO4abcpp: Chromate transport via ABC system (periplasm) | ATP [cytosol] + H2O [cytosol] + Chromate [periplasm] -> ADP [cytosol] + H+ [cytosol] + Phosphate [cytosol] + Chromate [cytosol] | several | - | WP_027865221.1 and WP_027865222.1 and WP_027865223.1 and WP_027866130.1 | -
CRO4t3pp: Chromate transport out via proton antiport (cytoplasm to periplasm) | H+ [periplasm] + Chromate [cytosol] -> H+ [cytosol] + Chromate [periplasm] | several | - | WP_027865254.1 | -
CYSabcpp: L-cysteine uptake via ABC system (periplasm) | ATP [cytosol] + H2O [cytosol] + L-Cysteine [periplasm] -> ADP [cytosol] + L-Cysteine [cytosol] + H+ [cytosol] + Phosphate [cytosol] | several | 3.6.3.21 | WP_027864978.1 and WP_027865411.1 and WP_027865412.1 | -
CYStpp: L-cysteine export via facilitated transport | L-Cysteine [cytosol] -> L-Cysteine [periplasm] | several | - | WP_027865215.1 | -
DARBt2rpp: D-arabinose transport via proton symport (periplasm) | H+ [periplasm] + D Arabinose [periplasm] -> H+ [cytosol] + D Arabinose [cytosol] | several | - | WP_027865174.1 | -
DARBt3ipp: D-arabinose transport via proton antiport (periplasm) | H+ [periplasm] + D Arabinose [cytosol] -> H+ [cytosol] + D Arabinose [periplasm] | several | - | WP_027863822.1 or WP_027863900.1 | -
FE2Gabcpp: Iron (II) transport via ABC system (GTP) (periplasm) | GTP [cytosol] + H2O [cytosol] + Fe2+ [periplasm] -> Fe2+ [cytosol] + GDP [cytosol] + H+ [cytosol] + Phosphate [cytosol] | several | - | WP_036212616.1 | -
FE2t4pp: Iron(II) transport out via antiport (periplasm) | Fe2+ [cytosol] + H+ [periplasm] + Potassium [periplasm] -> H+ [cytosol] + Potassium [cytosol] + Fe2+ [periplasm] | several | - | (WP_027866260.1 and WP_027867473.1 and WP_051306300.1 and WP_084416542.1) or (WP_027866260.1 and WP_027867473.1 and WP_051306499.1 and WP_084416542.1) | -
INDOLEt2pp: Indole transport via proton symport, irreversible (periplasm) | H+ [cytosol] + Indole [cytosol] -> H+ [periplasm] + Indole [periplasm] | several | - | WP_036213101.1 or (WP_027864395.1 and WP_036213101.1) or (WP_027864395.1 and WP_036213101.1 and WP_036214904.1) | -
INDOLEt2rpp: Indole transport via proton symport, reversible (periplasm) | H+ [periplasm] + Indole [periplasm] <-> H+ [cytosol] + Indole [cytosol] | several | - | - | -
MELIBt2pp: Melibiose transport in via symport (periplasm) | H+ [periplasm] + Melibiose [periplasm] -> H+ [cytosol] + Melibiose [cytosol] | several | - | - | -
MELIBt3ipp: Melibiose transport in via antiport (periplasm) | Melibiose [cytosol] + H+ [periplasm] -> H+ [cytosol] + Melibiose [periplasm] | several | - | WP_027863822.1 | -
SUCCt2_2pp: Succinate transport via proton symport (2 H) (periplasm) | 2 H+ [periplasm] + Succinate [periplasm] -> 2 H+ [cytosol] + Succinate [cytosol] | several | - | WP_027865378.1 | -
SUCCt3pp: Succinate transport out via proton antiport (periplasm) | Succinate [cytosol] + H+ [periplasm] -> H+ [cytosol] + Succinate [periplasm] | several | - | - | -
THRabcpp: L-threonine transport via ABC system (periplasm) | ATP [cytosol] + H2O [cytosol] + L-Threonine [periplasm] -> ADP [cytosol] + H+ [cytosol] + Phosphate [cytosol] + L-Threonine [cytosol] | several | - | WP_027864335.1 and WP_027864658.1 and WP_027865210.1 and WP_027865211.1 and WP_027865212.1 | -
THRt2pp: L-threonine efflux transport via proton antiport (periplasm) | L-Threonine [cytosol] + H+ [periplasm] -> H+ [cytosol] + L-Threonine [periplasm] | several | - | WP_051306593.1 | -